A KEGG organism pathway
Organism: Pirellula staleyi (Prokaryotes > Bacteria > Planctomycetota > Pirellula)
The steps and any description are KEGG's general ones. This genome's genes are matched to them by orthology.

## Reactions
- Propenoyl-CoA <=> 3-Hydroxypropionyl-CoA. 3-Hydroxypropionyl-CoA <=> Propenoyl-CoA + H2O (R03045, EC 4.2.1.17). Catalysed by 3-hydroxyacyl-CoA dehydrogenase / enoyl-CoA hydratase / 3-hydroxybutyryl-CoA epimerase: Psta_1892.
- Oxaloacetate + Propanoyl-CoA <=> 2-Methylcitrate. 2-Methylcitrate + CoA <=> Propanoyl-CoA + Oxaloacetate + H2O (R00931, EC 2.3.3.5). Catalysed by 2-methylcitrate synthase: Psta_3158.
- 2-Methylcitrate => (Z)-But-2-ene-1,2,3-tricarboxylate. 2-Methylcitrate <=> (Z)-But-2-ene-1,2,3-tricarboxylate + H2O (R04424, EC 4.2.1.79). Catalysed by 2-methylcitrate dehydratase: Psta_2810.
- (Z)-But-2-ene-1,2,3-tricarboxylate <=> (2S,3R)-3-Hydroxybutane-1,2,3-tricarboxylate. (2S,3R)-3-Hydroxybutane-1,2,3-tricarboxylate <=> (Z)-But-2-ene-1,2,3-tricarboxylate + H2O (R04425, EC 4.2.1.99). Catalysed by aconitate hydratase A / 2-methylisocitrate dehydratase: Psta_2259.
- (2S,3R)-3-Hydroxybutane-1,2,3-tricarboxylate <=> Succinate. (2S,3R)-3-Hydroxybutane-1,2,3-tricarboxylate <=> Pyruvate + Succinate (R00409, EC 4.1.3.30). Catalysed by methylisocitrate lyase: Psta_3159.
- Propanoyl-CoA <=> Propionyladenylate. Propionyladenylate + CoA <=> AMP + Propanoyl-CoA (R00926, EC 6.2.1.1). Catalysed by acetyl-CoA synthetase: Psta_1323.
- Propionyladenylate <=> Propanoate. ATP + Propanoate <=> Diphosphate + Propionyladenylate (R01354, EC 6.2.1.1). Catalysed by acetyl-CoA synthetase: Psta_1323.
- Propanoyl phosphate <=> Propanoyl-CoA. Propanoyl-CoA + Orthophosphate <=> Propanoyl phosphate + CoA (R00921, EC 2.3.1.8). Catalysed by putative phosphotransacetylase: Psta_3279.
- Enzyme N6-(dihydrolipoyl)lysine => Enzyme N6-(lipoyl)lysine. Enzyme N6-(dihydrolipoyl)lysine + NAD+ <=> Enzyme N6-(lipoyl)lysine + NADH + H+ (R07618, EC 1.8.1.4). Catalysed by dihydrolipoyl dehydrogenase: Psta_3895.
- Propanoate <=> Propanoyl phosphate. ATP + Propanoate <=> ADP + Propanoyl phosphate (R01353, EC 2.7.2.1). Catalysed by acetate kinase: Psta_3282.
- Propenoyl-CoA => Propanoyl-CoA. Propanoyl-CoA + NADP+ <=> Propenoyl-CoA + NADPH + H+ (R00919, EC 1.3.1.-). Catalysed by acrylyl-CoA reductase (NADPH): Psta_1582.
- beta-Alanine <=> 3-Oxopropanoate. beta-Alanine + 2-Oxoglutarate <=> 3-Oxopropanoate + L-Glutamate (R00908, EC 2.6.1.19). Catalysed by 4-aminobutyrate aminotransferase: Psta_1854.
- Acetyl-CoA => Malonyl-CoA. ATP + Acetyl-CoA + HCO3- <=> ADP + Orthophosphate + Malonyl-CoA (R00742, EC 6.4.1.2). Catalysed by acetyl-CoA carboxylase, biotin carboxylase subunit: Psta_4483; acetyl-CoA carboxylase carboxyl transferase subunit alpha: Psta_4222; acetyl-CoA carboxylase carboxyl transferase subunit beta: Psta_1417; acetyl-CoA carboxylase biotin carboxyl carrier protein: Psta_4482.
- Succinate <=> Succinyl-CoA. ATP + Succinate + CoA <=> ADP + Orthophosphate + Succinyl-CoA (R00405, EC 6.2.1.5). Catalysed by succinyl-CoA synthetase alpha subunit: Psta_4325; succinyl-CoA synthetase beta subunit: Psta_4326.
- 2-Hydroxybutanoic acid <=> 2-Oxobutanoate. 2-Hydroxybutanoic acid + NAD+ <=> 2-Oxobutanoate + NADH + H+ (R01000, EC 1.1.1.27). Catalysed by L-lactate dehydrogenase: Psta_3289.
- Glycerone phosphate => Methylglyoxal. Glycerone phosphate <=> Methylglyoxal + Orthophosphate (R01016, EC 4.2.3.3). Catalysed by methylglyoxal synthase: Psta_2308.

## Compounds on the reference map, across all species
Acetyl-CoA; Oxaloacetate; Succinate; Thiamin diphosphate; Malonyl-CoA; Succinyl-CoA; beta-Alanine; Propanoyl-CoA; 2-Oxobutanoate; Glycerone phosphate; Propanoate; (S)-Lactate; 3-Oxopropanoate; (S)-Lactaldehyde; Propanal; Acrylic acid; Methylglyoxal; Propane-1,2-diol; (S)-Methylmalonyl-CoA; Propynoate; Lactoyl-CoA; Propenoyl-CoA; 3-Hydroxypropanoate; (R)-Methylmalonyl-CoA; Methylmalonate; 2-Methylcitrate; beta-Alanyl-CoA; Propanoyl phosphate; (Z)-But-2-ene-1,2,3-tricarboxylate; (2S,3R)-3-Hydroxybutane-1,2,3-tricarboxylate; Hydroxyacetone; 3-Hydroxypropionyl-CoA; Propane-1-ol; Propionyladenylate; 2-Hydroxybutanoic acid; 3-Oxopropionyl-CoA; (S)-Methylmalonate semialdehyde; Enzyme N6-(lipoyl)lysine; Enzyme N6-(dihydrolipoyl)lysine; 2-(alpha-Hydroxypropyl)thiamine diphosphate; Enzyme N6-(S-propyldihydrolipoyl)lysine; 2-Methyl-trans-aconitate

Name of this pathway: Propanoate metabolism - Pirellula staleyi
KEGG pathway psl00640
Class: Metabolism > Carbohydrate metabolism

## Modules complete in this genome
- Methylcitrate cycle (M00982)

## Related pathways
- Glycolysis / Gluconeogenesis; Citrate cycle (TCA cycle); Glycine, serine and threonine metabolism; Cysteine and methionine metabolism; Valine, leucine and isoleucine degradation; beta-Alanine metabolism; Pyruvate metabolism; C5-Branched dibasic acid metabolism; Pantothenate and CoA biosynthesis
